D-alanine biosynthesis in Vescimonas coprocola

Class: Amino-acid biosynthesis. Proteins placed by automatic annotation (unreviewed entries).

Sub-pathway: D-alanine from L-alanine
Step 1 of 1: alanine racemase (EC 5.1.1.1). Genes: alr1 (MM50RIKEN_05700, A0A810Q3I7), vanTG (MM50RIKEN_08100, A0A810Q460)
  L-alanine = D-alanine [RHEA:20249]
